LOC_Os04g36790 targets
Oryza sativa Japonica Group, PlantRegMap

Family: Trihelix
Method: promoter motif matches that lie in conserved elements or pass the FunTFBS conservation filter

Targets with a functional binding site (FunTFBS) (64):
ChrUn.fgenesh.gene.85, LOC_Os01g10040, LOC_Os01g15700, LOC_Os01g17214, LOC_Os01g39700, LOC_Os01g42510, LOC_Os01g66190, LOC_Os01g68330, LOC_Os02g02620, LOC_Os02g04130, LOC_Os02g09430, LOC_Os02g10000, LOC_Os02g12720, LOC_Os02g13900, LOC_Os02g25950, LOC_Os02g55010, LOC_Os02g55100, LOC_Os03g02890, LOC_Os03g13120, LOC_Os03g41540, LOC_Os03g41800, LOC_Os04g06650, LOC_Os04g25110, LOC_Os04g42490, LOC_Os04g45290,
LOC_Os04g55050, LOC_Os05g04750, LOC_Os05g06210, LOC_Os06g02010, LOC_Os06g20580, LOC_Os06g24190, LOC_Os06g35130, LOC_Os06g41680, LOC_Os06g42990, LOC_Os07g09620, LOC_Os07g09630, LOC_Os07g34230, LOC_Os07g45490, LOC_Os07g45550, LOC_Os07g45970, LOC_Os08g07020, LOC_Os08g21000, LOC_Os08g34580, LOC_Os08g37380, LOC_Os08g39360, LOC_Os09g21250, LOC_Os10g18630, LOC_Os10g39340, LOC_Os11g03200, LOC_Os11g04500,
LOC_Os11g05600, LOC_Os11g06040, LOC_Os11g06810, LOC_Os11g34820, LOC_Os12g02950, LOC_Os12g05980, LOC_Os12g07140, LOC_Os12g08140, LOC_Os12g16550, LOC_Os12g29970, LOC_Os12g30500, LOC_Os12g34720, LOC_Os12g35560, LOC_Os12g41670

Targets with a motif in a conserved element (328):
LOC_Os12g10840, LOC_Os09g19490, LOC_Os05g45750, LOC_Os05g18100, LOC_Os03g38110, LOC_Os08g14730, LOC_Os11g07030, LOC_Os04g26890, LOC_Os03g04240, LOC_Os08g38710, LOC_Os03g20860, LOC_Os01g74180, LOC_Os01g52780, LOC_Os01g36220, LOC_Os03g11130, LOC_Os07g42800, LOC_Os02g35700, LOC_Os05g18750, LOC_Os03g55840, LOC_Os04g44810, LOC_Os06g38170, LOC_Os02g50930, LOC_Os06g43130, LOC_Os01g06470, LOC_Os06g10810,
LOC_Os05g38264, LOC_Os02g45950, LOC_Os08g22380, LOC_Os06g09860, LOC_Os07g38100, LOC_Os01g40600, LOC_Os08g44240, LOC_Os09g25850, LOC_Os02g15370, LOC_Os01g50120, LOC_Os01g02130, LOC_Os07g45210, LOC_Os03g12310, LOC_Os11g35690, LOC_Os01g09560, LOC_Os06g06802, LOC_Os11g31110, LOC_Os03g25550, LOC_Os04g49650, LOC_Os11g20060, LOC_Os02g51730, LOC_Os10g40490, LOC_Os01g06460, LOC_Os06g49640, LOC_Os02g43320,
LOC_Os02g52280, LOC_Os05g48880, LOC_Os03g17350, LOC_Os06g47630, LOC_Os08g13840, LOC_Os06g50090, LOC_Os10g32880, LOC_Os11g39670, LOC_Os06g25420, LOC_Os09g29550, LOC_Os03g58204, LOC_Os08g24434, LOC_Os08g39640, LOC_Os06g39744, LOC_Os09g26900, LOC_Os03g02750, LOC_Os05g32120, LOC_Os11g38370, LOC_Os11g08889, LOC_Os09g39594, LOC_Os03g20380, LOC_Os08g02360, LOC_Os02g09690, LOC_Os12g15480, LOC_Os10g22610,
LOC_Os07g37220, LOC_Os07g36090, LOC_Os02g17030, LOC_Os03g47016, LOC_Os03g38930, LOC_Os11g32900, LOC_Os11g25290, LOC_Os05g39180, LOC_Os01g70750, LOC_Os09g13880, LOC_Os08g06200, LOC_Os06g19730, LOC_Os12g36180, LOC_Os11g36060, LOC_Os07g13350, LOC_Os03g03770, LOC_Os03g29100, LOC_Os10g25340, LOC_Os01g18100, LOC_Os11g44910, LOC_Os03g10780, LOC_Os11g32130, LOC_Os04g35280, LOC_Os04g53670, LOC_Os09g26670,
LOC_Os07g32290, LOC_Os04g13180, LOC_Os07g40750, LOC_Os03g62080, LOC_Os11g06830, LOC_Os11g06930, LOC_Os09g16480, LOC_Os03g58470, LOC_Os05g46210, LOC_Os01g39100, LOC_Os12g32250, LOC_Os11g13920, LOC_Os02g19804, LOC_Os02g43810, LOC_Os08g03550, LOC_Os01g14440, LOC_Os03g52000, LOC_Os03g27460, LOC_Os01g06454, LOC_Os04g46880, LOC_Os06g13650, LOC_Os03g03110, LOC_Os06g47880, LOC_Os01g03650, LOC_Os12g41650,
LOC_Os01g44130, LOC_Os03g55330, LOC_Os05g03540, LOC_Os02g47170, LOC_Os01g36640, LOC_Os06g09290, LOC_Os01g43170, LOC_Os09g02530, LOC_Os06g13910, LOC_Os05g07640, LOC_Os10g34490, LOC_Os12g22690, LOC_Os02g02950, LOC_Os05g05720, LOC_Os06g34460, LOC_Os07g45195, LOC_Os09g27030, LOC_Os10g27180, LOC_Os05g07040, LOC_Os10g28790, LOC_Os01g72890, LOC_Os10g17220, LOC_Os01g64900, LOC_Os08g43150, LOC_Os11g05556,
LOC_Os02g35720, LOC_Os08g41054, LOC_Os03g21000, LOC_Os12g42120, LOC_Os05g31770, LOC_Os09g36250, LOC_Os03g62690, LOC_Os02g15200, LOC_Os01g14040, LOC_Os01g40650, LOC_Os03g17920, LOC_Os03g46200, LOC_Os06g10800, LOC_Os01g48390, LOC_Os02g57170, LOC_Os07g31470, LOC_Os04g01600, LOC_Os08g34430, LOC_Os01g53170, LOC_Os03g48940, LOC_Os07g43360, LOC_Os06g35950, LOC_Os04g13650, LOC_Os01g36600, LOC_Os04g49220,
LOC_Os02g56014, LOC_Os09g37740, LOC_Os03g30050, LOC_Os07g18540, LOC_Os01g54380, LOC_Os08g25900, LOC_Os04g53400, LOC_Os01g36460, LOC_Os11g37120, LOC_Os03g08700, LOC_Os01g06550, LOC_Os01g04510, LOC_Os01g10780, LOC_Os03g13490, LOC_Os01g07200, LOC_Os03g55340, LOC_Os05g39940, LOC_Os06g03630, LOC_Os10g42540, LOC_Os01g39740, LOC_Os03g57100, LOC_Os09g32680, LOC_Os03g05840, LOC_Os08g09270, LOC_Os11g39650,
LOC_Os01g67830, LOC_Os02g40530, LOC_Os01g06310, LOC_Os10g33720, LOC_Os07g20135, LOC_Os04g20610, LOC_Os08g07450, LOC_Os01g07450, LOC_Os02g46340, LOC_Os01g12930, LOC_Os02g45010, LOC_Os06g45900, LOC_Os01g51410, LOC_Os07g28880, LOC_Os02g13980, LOC_Os01g60520, LOC_Os01g71660, LOC_Os02g10010, LOC_Os12g43120, LOC_Os03g29760, LOC_Os01g43220, LOC_Os04g46380, LOC_Os05g09360, LOC_Os02g48280, LOC_Os04g45880,
LOC_Os02g07060, LOC_Os02g15360, LOC_Os03g05710, LOC_Os04g14860, LOC_Os02g47030, LOC_Os05g46200, LOC_Os10g41490, LOC_Os10g39230, LOC_Os01g63910, LOC_Os07g38370, LOC_Os11g40920, LOC_Os09g20640, LOC_Os01g08880, LOC_Os06g23684, LOC_Os03g24240, LOC_Os01g45390, LOC_Os04g53606, LOC_Os02g49332, LOC_Os02g20860, LOC_Os11g10740, LOC_Os01g04300, LOC_Os02g57640, LOC_Os03g09920, LOC_Os02g32040, LOC_Os07g40760,
LOC_Os01g36610, LOC_Os07g31400, LOC_Os01g39870, LOC_Os01g05820, LOC_Os01g53180, LOC_Os02g51830, LOC_Os06g47130, LOC_Os09g38120, LOC_Os01g40640, LOC_Os05g50090, LOC_Os02g57180, LOC_Os09g21780, LOC_Os02g47040, LOC_Os03g36270, LOC_Os10g27190, LOC_Os01g56910, LOC_Os10g35570, LOC_Os09g29440, LOC_Os10g11340, LOC_Os04g52560, LOC_Os08g35030, LOC_Os06g23210, LOC_Os11g26160, LOC_Os08g09340, LOC_Os12g07980,
LOC_Os04g22430, LOC_Os06g47870, LOC_Os12g37680, LOC_Os01g19390, LOC_Os09g22020, LOC_Os03g09090, LOC_Os06g45220, LOC_Os09g01360, LOC_Os01g41030, LOC_Os11g26150, LOC_Os06g05390, LOC_Os05g05450, LOC_Os11g08330, LOC_Os10g42770, LOC_Os08g44830, LOC_Os02g45940, LOC_Os11g09230, LOC_Os01g49440, LOC_Os04g57300, LOC_Os05g04050, LOC_Os01g08280, LOC_Os04g56640, LOC_Os12g34874, LOC_Os09g21710, LOC_Os02g52390,
LOC_Os08g33940, LOC_Os01g07590, LOC_Os09g32948, LOC_Os01g13500, LOC_Os09g29070, LOC_Os10g40010, LOC_Os01g54080, LOC_Os11g08729, LOC_Os03g05200, LOC_Os03g53280, LOC_Os01g74170, LOC_Os09g39590, LOC_Os01g36840, LOC_Os09g37750, LOC_Os12g35060, LOC_Os01g67054, LOC_Os01g43120, LOC_Os06g13090, LOC_Os09g39640, LOC_Os05g13860, LOC_Os06g42754, LOC_Os02g05500, LOC_Os10g41660, LOC_Os01g16470, LOC_Os04g14870,
LOC_Os09g26290, LOC_Os11g25360, LOC_Os06g47120
